Organism: Zostera marina
Source: MapMan bin assignment (PLAZA 5.0)

Genes assigned to this bin (2):
- Zosma01g17460
- Zosma01g27790

MapMan bin: Protein modification > cysteine disulfide formation > endoplasmic reticulum > protein disulfide isomerase (PDI-A)
Identifier: 18.12.1.5
Parent bin: Protein modification > cysteine disulfide formation > endoplasmic reticulum
